Amino acid metabolism > degradation > branched-chain amino acid > valine
Beta vulgaris, MapMan bin assignment (PLAZA 5.0)

Identifier: 4.2.7.6
Parent bin: Amino acid metabolism > degradation > branched-chain amino acid
Child terms with annotated genes: Amino acid metabolism > degradation > branched-chain amino acid > valine > 3-hydroxyisobutyrate dehydrogenase (1); Amino acid metabolism > degradation > branched-chain amino acid > valine > methylmalonate-semialdehyde dehydrogenase (1)

Amino acid metabolism > degradation > branched-chain amino acid > valine > 3-hydroxyisobutyrate dehydrogenase (1):
EL10Ac8g19545

Amino acid metabolism > degradation > branched-chain amino acid > valine > methylmalonate-semialdehyde dehydrogenase (1):
EL10Ac9g22113
